Organism: Selaginella moellendorffii
Source: MapMan bin assignment (PLAZA 5.0)

Genes assigned to this bin (2):
- SMO367G1216
- SMO118G0020

MapMan bin: Cytoskeleton organisation > microtubular network > microtubule dynamics > cortical microtubule organisation > Exocyst complex recruiting factor (VETH)
Identifier: 20.1.5.4.1
Parent bin: Cytoskeleton organisation > microtubular network > microtubule dynamics > cortical microtubule organisation
